MapMan bin: Photosynthesis > photophosphorylation > photosystem I > PS-I complex > component PsaF
Species: Zea mays
Database: MapMan bin assignment (PLAZA 5.0)
Identifier: 1.1.4.2.6
Parent bin: Photosynthesis > photophosphorylation > photosystem I > PS-I complex

Genes assigned to this bin (1):
- LOC103625835 (photosystem I reaction center subunit III, chloroplastic)
